A KEGG organism pathway
Organism: Pelosinus fermentans (Prokaryotes > Bacteria > other Bacillota > Pelosinus)
The steps and any description are KEGG's general ones. This genome's genes are matched to them by orthology.

[Genes]
- JBW_01703: Exonuclease RNase T and DNA polymerase III [K02342; EC 2.7.7.7]
- JBW_02772: DNA polymerase III, alpha subunit [K02337; EC 2.7.7.7]
- JBW_02346: DNA polymerase III polC-type [K03763; EC 2.7.7.7]
- JBW_04505: DNA polymerase III, subunits gamma and tau [K02343; EC 2.7.7.7]
- JBW_00487: DNA polymerase III, delta prime subunit [K02341; EC 2.7.7.7]
- JBW_01862: DNA polymerase III, delta subunit [K02340; EC 2.7.7.7]
- JBW_00002: DNA polymerase III, beta subunit [K02338; EC 2.7.7.7]
- JBW_04721: replicative DNA helicase [K02314; EC 5.6.2.3]
- JBW_01899: DNA primase [K02316; EC 2.7.7.101]
- JBW_01542: single-strand binding protein [K03111]
- JBW_04728: single-strand binding protein [K03111]
- JBW_02219: Ribonuclease HII [K03470; EC 3.1.26.4]
- JBW_02758: DNA polymerase I [K02335; EC 2.7.7.7]
- JBW_02893: DNA ligase [K01972; EC 6.5.1.2]

This pathway is DNA replication - Pelosinus fermentans.
KEGG pathway pft03030
Class: Genetic Information Processing > Replication and repair
